Organism: Allostella humosa. Proteins placed by automatic annotation (unreviewed entries).

Member: tRNA (guanine(46)-N(7))-methyltransferase (EC 2.1.1.33). Genes: trmB (EDC65_3700, A0A3N1KZY7)
  guanosine(46) in tRNA + S-adenosyl-L-methionine = N(7)-methylguanosine(46) in tRNA + S-adenosyl-L-homocysteine [RHEA:42708]

Pathway: N(7)-methylguanine-tRNA biosynthesis (trna modification) in Allostella humosa.
